CRISPR-Cas system in Candidatus Odinarchaeum yellowstonii

Genome GCA_001940665.2 (Asgardarchaeota); 12 of 46 orthologous groups present.

- Cas3, CRISPR-Cas type I system-associated endonuclease/helicase Cas3 (COG1203): OdinLCB4_007465 (WEU40297.1, 599 aa)
- Csm3, CRISPR-Cas system type III CSM-effector complex subunit Csm3, RAMP superfamily Cas7 group (COG1337): OdinLCB4_007400 (WEU40284.1, 308 aa), OdinLCB4_007410 (WEU40286.1, 295 aa), OdinLCB4_007415 (WEU40287.1, 260 aa), OdinLCB4_007430 (WEU40290.1, 212 aa)
- Cas2, CRISPR/Cas system-associated endoribonuclease Cas2 (COG1343): OdinLCB4_007445 (WEU40293.1, 91 aa)
- Cas10, CRISPR/Cas system-associated protein Cas10, large subunit of type III CRISPR-Cas systems, contains HD superfamily nuclease domain (COG1353): OdinLCB4_007435 (WEU40291.1, 753 aa)
- Cas4, CRISPR/Cas system-associated exonuclease Cas4, RecB family (COG1468): OdinLCB4_007440 (WEU40292.1, 197 aa)
- Cas1, CRISPR-Cas system-associated integrase Cas1 (COG1518): OdinLCB4_007450 (WEU40294.1, 335 aa)
- Cas5, CRISPR/Cas system-associated protein Cas5, RAMP superfamily (COG1688): OdinLCB4_007475 (WEU40299.1, 276 aa)
- Cas7, CRISPR-Cas system type I effector complex subunit Cas7,  RAMP superfamily (COG1857): OdinLCB4_007480 (WEU40300.1, 317 aa)
- Cas3, CRISPR/Cas system-associated endonuclease Cas3-HD (COG2254): OdinLCB4_007460 (WEU40296.1, 258 aa)
- Cas4, CRISPR/Cas system-associated exonuclease Cas4, RecB family (COG4343): OdinLCB4_007455 (WEU40295.1, 315 aa)
- Cas6a, CRISPR/Cas system endoribonuclease Cas6, RAMP superfamily (COG5551): OdinLCB4_007495 (WEU40303.1, 297 aa)
- Csx10gr5, CRISPR-Cas system type II-D effector complex subunit Csx10, RAMP superfamily Cas5 group (COG5950): OdinLCB4_007425 (WEU40289.1, 390 aa)
Not found in this genome: Csm5 (COG1332), Cmr4 (COG1336), Cmr1 (COG1367), Csm2 (COG1421), Csx1 (COG1517), Csm4 (COG1567), Cas6 (COG1583), Cmr6 (COG1604), Cmr3 (COG1769), Cmr5 (COG3337), Csa3 (COG3415), Cas9 (COG3513), Cas7 (COG3649), Csm6 (COG4006), Cas10d (COG5930), Cas12a (COG5931), Cas3f (COG5932), Cas5f (COG5933), Cas6e (COG5934), Cas6f (COG5935), Cas7f (COG5936), Cas8a4 (COG5937), Cas8b1 (COG5938), Cas8b2 (COG5939), Cas8b3 (COG5940), Cas8c (COG5941), Cas8e (COG5942), Cas8f (COG5943), Cas8g1 (COG5944), Csb1gr7 (COG5945), Csb5gr5 (COG5946), Csc1gr5 (COG5947), Csc2gr7 (COG5948), Cse2gr11 (COG5949)
